A KEGG organism pathway
Organism: Advenella alkanexedens (Prokaryotes > Bacteria > Betaproteobacteria > Advenella)
Derived from the reference map by orthology, which does not show that the pathway is active here.

Reactions:
  1-Hydroxymethylnaphthalene => 1-Naphthaldehyde. 1-Hydroxymethylnaphthalene + NAD+ <=> 1-Naphthaldehyde + NADH + H+ (R06917, EC 1.1.1.1). Catalysed by S-(hydroxymethyl)glutathione dehydrogenase / alcohol dehydrogenase: Q3V95_02350.
  (2-Naphthyl)methanol => 2-Naphthaldehyde. (2-Naphthyl)methanol + NAD+ <=> 2-Naphthaldehyde + NADH + H+ (R06927, EC 1.1.1.1). Catalysed by S-(hydroxymethyl)glutathione dehydrogenase / alcohol dehydrogenase: Q3V95_02350.

Name of this pathway: Naphthalene degradation - Advenella alkanexedens
KEGG pathway aaln00626
Class: Metabolism > Xenobiotics biodegradation and metabolism
